Sphingolipid metabolism in Ceratocystis platani

Class: Lipid metabolism. Proteins placed by automatic annotation (unreviewed entries).

Member: sphingolipid 4-desaturase (EC 1.14.19.17). Genes: dsd1 (CFO_g606, A0A0F8B7Z6)
  an N-acylsphinganine + 2 Fe(II)-[cytochrome b5] + O2 + 2 H(+) = an N-acylsphing-4-enine + 2 Fe(III)-[cytochrome b5] + 2 H2O [RHEA:46544]
Other members. Genes: UGCG (CFO_g3777, A0A0F8AZB7), FADS3 (CFO_g1321, A0A0F8B3R6)
